MapMan bin: RNA processing > organelle machinery > pre-mRNA splicing > plastidial RNA splicing > splicing factor (CFM3)
Species: Medicago truncatula
Database: MapMan bin assignment (PLAZA 5.0)
Identifier: 16.11.4.1.3
Parent bin: RNA processing > organelle machinery > pre-mRNA splicing > plastidial RNA splicing

Genes assigned to this bin (2):
- Medtr1g075190
- Medtr1g475240
